Pathway: Platinum drug resistance - Rhinopithecus bieti (black snub-nosed monkey)
KEGG pathway rbb01524
Organism: Rhinopithecus bieti (black snub-nosed monkey) (Eukaryotes > Animals > Mammals > Primates)
The steps and any description are KEGG's general ones. This genome's genes are matched to them by orthology.
Class: Human Diseases > Drug resistance: antineoplastic

Interactions and regulation (reference wiring, genes placed by orthology)
Key: -> activation, -| inhibition, => induced expression, =| repressed expression, --- binding, -+- dissociation, ..> indirect effect, -/- lost interaction, ... state change.
CDKN2A -| MDM2/108535938 [MDM2]
MDM2/108535938 [MDM2] -| TP53
TP53 => FAS; BAX; BAK1; PMAIP1; 108523458 [BBC3] (missing interaction)
FASLG -> FAS
FAS -> FADD
FADD -> CASP8
CASP8 -> 108512689 [CASP3]; BID
CASP8 -> ATM; TP53 (phosphorylation)
ATM -> TP53 (phosphorylation)
ERBB2 -> PIK3CA group (PIK3CA, PIK3CD, PIK3CB, PIK3R2, PIK3R3, PIK3R1)
ERBB2 -> MAPK3/MAPK1 (indirect effect)
MAPK3/MAPK1 -| BAD (phosphorylation)
BAD -| BCL2L1; BCL2
BCL2 -| BAX; BAK1
BCL2L1 -| BAX; BAK1
AKT3/AKT1/AKT2 -> CDKN1A (phosphorylation)
AKT3/AKT1/AKT2 -| BAD; CASP9 (phosphorylation)
AKT3/AKT1/AKT2 -> BIRC2/BIRC3/BIRC5 (indirect effect)
BIRC2/BIRC3/BIRC5 -| 108512689 [CASP3]; CASP9
CASP9 -> 108512689 [CASP3]
CDKN1A -| 108512689 [CASP3]; MAP3K5
CYCS group (CYCS, 108523439 [CYC], 108524923 [CYC], 108530087 [CYC], 108532915 [CYC], 108533297 [CYC], 108535521 [CYC], 108536287 [CYC], 108538827 [CYC]) --- APAF1
the complex of APAF1 + CYCS group -> CASP9
PMAIP1 -| BCL2L1; BCL2
108523458 [BBC3] -| BCL2L1; BCL2

Genes
GSTO2 (108515113): glutathione S-transferase omega-2 [K00799; EC 2.5.1.18]
GSTO1 (108515114): glutathione S-transferase omega-1 [K00799; EC 2.5.1.18]
108516321: glutathione S-transferase omega-1-like isoform X1 [K00799; EC 2.5.1.18]
108519301: glutathione S-transferase A1-like [K00799; EC 2.5.1.18]
108519302: LOW QUALITY PROTEIN: glutathione S-transferase A1-like [K00799; EC 2.5.1.18]
108519303: LOW QUALITY PROTEIN: glutathione S-transferase A4-like [K00799; EC 2.5.1.18]
108519316: glutathione S-transferase A1 isoform X1 [K00799; EC 2.5.1.18]
108519319: glutathione S-transferase A3 [K00799; EC 2.5.1.18]
108519320: glutathione S-transferase A4 [K00799; EC 2.5.1.18]
108519642: glutathione S-transferase Mu 2-like isoform X1 [K00799; EC 2.5.1.18]
108519643: glutathione S-transferase Mu 2-like [K00799; EC 2.5.1.18]
108519644: glutathione S-transferase Mu 1 [K00799; EC 2.5.1.18]
108523776: microsomal glutathione S-transferase 1 [K00799; EC 2.5.1.18]
108524063: glutathione S-transferase theta-2B-like [K00799; EC 2.5.1.18]
108524065: glutathione S-transferase theta-1 isoform X1 [K00799; EC 2.5.1.18]
108528021: glutathione S-transferase Mu 1 [K00799; EC 2.5.1.18]
GSTM3 (108528051): glutathione S-transferase Mu 3 isoform X1 [K00799; EC 2.5.1.18]
MGST1 (108530234): microsomal glutathione S-transferase 1 [K00799; EC 2.5.1.18]
MGST2 (108530653): microsomal glutathione S-transferase 2 [K00799; EC 2.5.1.18]
108533002: glutathione S-transferase Mu 2 [K00799; EC 2.5.1.18]
MGST3 (108538377): microsomal glutathione S-transferase 3 [K00799; EC 2.5.1.18]
108540435: microsomal glutathione S-transferase 1-like [K00799; EC 2.5.1.18]
108541745: glutathione S-transferase Mu 5 [K00799; EC 2.5.1.18]
PIK3CA (108532960): LOW QUALITY PROTEIN: phosphatidylinositol 4,5-bisphosphate 3-kinase catalytic subunit alpha isoform [K00922; EC 2.7.1.153]
PIK3CD (108539355): phosphatidylinositol 4,5-bisphosphate 3-kinase catalytic subunit delta isoform isoform X1 [K00922; EC 2.7.1.153]
PIK3CB (108544591): LOW QUALITY PROTEIN: phosphatidylinositol 4,5-bisphosphate 3-kinase catalytic subunit beta isoform [K00922; EC 2.7.1.153]
APAF1 (108543462): LOW QUALITY PROTEIN: apoptotic protease-activating factor 1 [K02084]
BAD (108542734): bcl2-associated agonist of cell death isoform X1 [K02158]
BAX (108523624): apoptosis regulator BAX isoform X1 [K02159]
BCL2 (108526412): apoptosis regulator Bcl-2 isoform X1 [K02161]
108512689: LOW QUALITY PROTEIN: caspase-3-like [K02187; EC 3.4.22.56]
REV3L (108512056): LOW QUALITY PROTEIN: DNA polymerase zeta catalytic subunit [K02350; EC 2.7.7.7]
FADD (108538801): FAS-associated death domain protein [K02373]
PIK3R2 (108534276): phosphatidylinositol 3-kinase regulatory subunit beta [K02649]
PIK3R3 (108535636): phosphatidylinositol 3-kinase regulatory subunit gamma isoform X1 [K02649]
PIK3R1 (108541175): phosphatidylinositol 3-kinase regulatory subunit alpha isoform X1 [K02649]
TOP2A (108534715): LOW QUALITY PROTEIN: DNA topoisomerase 2-alpha [K03164; EC 5.6.2.2]
TOP2B (108543073): LOW QUALITY PROTEIN: DNA topoisomerase 2-beta [K03164; EC 5.6.2.2]
POLH (108533518): DNA polymerase eta [K03509; EC 2.7.7.7]
MAPK3 (108523695): mitogen-activated protein kinase 3 isoform X1 [K04371; EC 2.7.11.24]
MAPK1 (108536070): mitogen-activated protein kinase 1 [K04371; EC 2.7.11.24]
FASLG (108526259): tumor necrosis factor ligand superfamily member 6 [K04389]
FAS (108526609): tumor necrosis factor receptor superfamily member 6 isoform X1 [K04390]
CASP8 (108532002): caspase-8 isoform X1 [K04398; EC 3.4.22.61]
CASP9 (108524269): caspase-9 isoform X1 [K04399; EC 3.4.22.62]
MAP3K5 (108522968): mitogen-activated protein kinase kinase kinase 5 [K04426; EC 2.7.11.25]
TP53 (108514363): cellular tumor antigen p53 isoform X1 [K04451]
AKT3 (108512498): RAC-gamma serine/threonine-protein kinase [K04456; EC 2.7.11.1]
AKT1 (108521880): LOW QUALITY PROTEIN: RAC-alpha serine/threonine-protein kinase [K04456; EC 2.7.11.1]
AKT2 (108539069): RAC-beta serine/threonine-protein kinase isoform X1 [K04456; EC 2.7.11.1]
BCL2L1 (108524131): bcl-2-like protein 1 isoform X1 [K04570]
BID (108541711): BH3-interacting domain death agonist [K04726]
ATM (108517380): LOW QUALITY PROTEIN: serine-protein kinase ATM [K04728; EC 2.7.11.1]
ERBB2 (108527784): receptor tyrosine-protein kinase erbB-2 isoform X1 [K05083; EC 2.7.10.1]
ABCC2 (108535042): canalicular multispecific organic anion transporter 1 [K05666]
CDKN2A (108537054): cyclin-dependent kinase inhibitor 2A [K06621]
CDKN1A (108528336): LOW QUALITY PROTEIN: cyclin-dependent kinase inhibitor 1 [K06625]
MDM2 (108532254): E3 ubiquitin-protein ligase Mdm2 isoform X1 [K06643; EC 2.3.2.27]
108535938: LOW QUALITY PROTEIN: E3 ubiquitin-protein ligase Mdm2-like [K06643; EC 2.3.2.27]
BIRC5 (108534183): baculoviral IAP repeat-containing protein 5 [K08731]
MLH1 (108525674): LOW QUALITY PROTEIN: DNA mismatch repair protein Mlh1 [K08734]
MSH2 (108512671): DNA mismatch repair protein Msh2 [K08735]
MSH3 (108528914): DNA mismatch repair protein Msh3 isoform X1 [K08736]
MSH6 (108527513): DNA mismatch repair protein Msh6 [K08737]
108523439: cytochrome c [K08738]
CYCS (108524009): cytochrome c [K08738]
108524923: cytochrome c [K08738]
108530087: cytochrome c [K08738]
108532915: cytochrome c [K08738]
108533297: cytochrome c [K08738]
108535521: cytochrome c [K08738]
108536287: cytochrome c [K08738]
108538827: cytochrome c [K08738]
PMAIP1 (108526400): phorbol-12-myristate-13-acetate-induced protein 1 [K10131]
108523458: Bcl-2-binding component 3 [K10132]
BRCA1 (108526765): breast cancer type 1 susceptibility protein [K10605; EC 2.3.2.27]
XPA (108539109): DNA repair protein complementing XP-A cells isoform X1 [K10847]
ERCC1 (108531042): DNA excision repair protein ERCC-1 [K10849]
BAK1 (108516259): bcl-2 homologous antagonist/killer [K14021]
SLC31A1 (108532161): solute carrier family 31 (copper transporter), member 1 [K14686]
BIRC2 (108514076): baculoviral IAP repeat-containing protein 2 isoform X1 [K16060]
BIRC3 (108514077): baculoviral IAP repeat-containing protein 3 [K16060]
ATP7B (108519344): copper-transporting ATPase 2 isoform X1 [K17686; EC 7.2.2.8]
108523268: copper-transporting ATPase 1-like [K17686; EC 7.2.2.8]
108532863: copper-transporting ATPase 1 [K17686; EC 7.2.2.8]
GSTP1 (108518709): glutathione S-transferase P [K23790; EC 2.5.1.18]
